Galactose metabolism in Danionella cerebrum

Class: Carbohydrate metabolism. Proteins placed by automatic annotation (unreviewed entries).

Member: aldose 1-epimerase (EC 5.1.3.3). Genes: DNTS_032220 (A0A553N5T9)
  alpha-D-glucose = beta-D-glucose [RHEA:10264]
  alpha-D-galactose = beta-D-galactose [RHEA:28675]
Member: UDP-glucose 4-epimerase (EC 5.1.3.2); UDP-N-acetylglucosamine 4-epimerase (EC 5.1.3.7). Genes: DNTS_014859 (A0A553RI89)
  UDP-alpha-D-glucose = UDP-alpha-D-galactose [RHEA:22168]
  UDP-N-acetyl-alpha-D-glucosamine = UDP-N-acetyl-alpha-D-galactosamine [RHEA:20517]
